D-glucarate degradation in Streptomyces alkaliphilus

Class: Carbohydrate acid metabolism. Proteins placed by automatic annotation (unreviewed entries).

Sub-pathway: 2,5-dioxopentanoate from D-glucarate
Step 2 of 2: 5-dehydro-4-deoxyglucarate dehydratase (EC 4.2.1.41). Genes: FNQ90_06255 (A0A7W3TBB0)
  5-dehydro-4-deoxy-D-glucarate + H(+) = 2,5-dioxopentanoate + CO2 + H2O [RHEA:24608]
